Acinetobacter_bereziniae_strain_XH901_SEED_model (emmamglass/reconstructor): Geraniol degradation
Organism: Acinetobacter bereziniae
4 reactions and 6 genes.
The model file names no subsystems; reactions are grouped by the subsystem or pathway that their identifiers have in BiGG, VMH, KEGG or MetaCyc, so a group may be only a fragment of its pathway.

reaction | equation | compartment | EC | gene rule | PMID
rxn07875 | H2O + NAD + Geranial <=> NADH + 2 H+ + Geranic acid | cytosol_0 | 1.2.1.-, 1.2.1.86 | fig|106648.24.peg.3845 | -
rxn07876 | H2O + NAD + (R)-(+)-Citronellal <=> NADH + 2 H+ + Citronellate | cytosol_0 | 1.2.1.- | fig|106648.24.peg.3845 | -
rxn07885 | H2O + NAD + (S)-(-)-Citronellal <=> NADH + 2 H+ + Citronellate | cytosol_0 | 1.2.1.- | fig|106648.24.peg.3845 | -
3-hydroxy-5-methylhex-4-enoyl-CoA:NAD+ oxidoreductase | NAD + 3-Hydroxy-5-methylhex-4-enoyl-CoA <=> NADH + H+ + 5-Methyl-3-oxo-4-hexenoyl-CoA | cytosol_0 | 1.1.1.35 | fig|106648.24.peg.1122 or fig|106648.24.peg.2207 or fig|106648.24.peg.4033 or fig|106648.24.peg.3703 or fig|106648.24.peg.2627 | -